A KEGG organism pathway
Organism: Oncorhynchus kisutch (coho salmon) (Eukaryotes > Animals > Fishes > other Teleostei)
Genes are placed on KEGG's reference pathway by orthology. The organism may not use every step.

[Interactions and regulation (reference wiring, genes placed by orthology)]
- Erastin inhibits the complex of slc7a11 group (slc7a11, 109896583 [SLC7A11], 109896609 [SLC7A11], 109910249 [SLC7A11]) + slc3a2b group (slc3a2b, slc3a2, 109897153 [SLC3A2], 109905420 [SLC3A2]).
- Sorafenib (USAN/INN) inhibits the complex of slc7a11 group + slc3a2b group.
- L-Glutamate inhibits the complex of slc7a11 group + slc3a2b group.
- Sulfasalazine (USP/INN) inhibits the complex of slc7a11 group + slc3a2b group.
- slc3a2b group binds slc7a11 group.
- tp53/109897084 [TP53]/109906265 [TP53] represses expression of slc7a11 group.
- RSL3 inhibits gpx4a.
- Fe3+ binds tfa.
- tfa binds tfrc/109909891 [TFRC]/109872237 [TFRC].
- tfrc/109909891 [TFRC]/109872237 [TFRC] binds tfa.
- pcbp2 group (pcbp2, 109869401 [PCBP2], 109890788 [PCBP2], 109907804 [PCBP2]) binds Fe2+.
- vdac2 group (vdac2, 109890054 [VDAC2], 109870163 [VDAC2], 109899945 [VDAC2], 109868551 [VDAC3], 109896030 [VDAC3], 109881382 [VDAC3], 109882566 [VDAC3]) indirectly activates Hydroxyl radical/Hydrogen peroxide.
- 109875970 [CYBB]/116354027 [CYBB] indirectly activates Hydroxyl radical/Hydrogen peroxide.
- Fe3+ binds 109888425 [FTH1] group (109888425 [FTH1], 116352982 [FTH1], 116373380 [FTH1], 116373381 [FTH1], 116373382 [FTH1], 116373384 [FTH1], 116373385 [FTH1], 116373386 [FTH1], 109888176 [FTH1], 109884794 [FTH1], 116373387 [FTH1], 116373388 [FTH1], 116373389 [FTH1], 116373390 [FTH1], 116374428 [FTH1], 116374429 [FTH1], 109884797 [FTH1], 116374432 [FTH1], 116374433 [FTH1], 116374434 [FTH1], 109884796 [FTH1], 116374435 [FTH1], 116374436 [FTH1], 116374438 [FTH1], 116374439 [FTH1], 116374440 [FTH1], 109893145 [FTH1], 109893146 [FTH1], 109893147 [FTH1], zgc:56095, 109881448 [FTH1], 109882076 [FTH1], 116362524 [FTH1], 116362525 [FTH1], 116362526 [FTH1], 116362527 [FTH1], 116362529 [FTH1], 116362530 [FTH1], 116362532 [FTH1], 116362533 [FTH1], 116362535 [FTH1], 109884799 [FTH1], 116365437 [FTH1], 116365438 [FTH1], 116365439 [FTH1], 116365440 [FTH1], 116368516 [FTH1], 116368517 [FTH1], 116352967 [FTH1], 116369019 [FTH1], 109884795 [FTH1], 109884798 [FTH1]).
- ncoa4/109899648 [NCOA4] binds 109888425 [FTH1] group.

[Genes]
- 109897153: 4F2 cell-surface antigen heavy chain-like [K06519]
- slc3a2b (109872800): 4F2 cell-surface antigen heavy chain isoform X1 [K06519]
- slc3a2 (109874015): 4F2 cell-surface antigen heavy chain [K06519]
- 109905420: 4F2 cell-surface antigen heavy chain isoform X2 [K06519]
- 109896583: cystine/glutamate transporter-like isoform X1 [K13869]
- 109896609: cystine/glutamate transporter-like isoform X1 [K13869]
- 109910249: cystine/glutamate transporter [K13869]
- slc7a11 (109906014): cystine/glutamate transporter [K13869]
- 109897084: tumor protein p53 [K04451]
- 109906265: tumor protein p53 [K04451]
- tp53 (109873031): cellular tumor antigen p53 isoform X2 [K04451]
- gclc (109870235): glutamate---cysteine ligase catalytic subunit [K11204; EC 6.3.2.2]
- 109899867: glutamate---cysteine ligase catalytic subunit [K11204; EC 6.3.2.2]
- 109902612: glutamate---cysteine ligase regulatory subunit [K11205]
- 109882206: glutamate---cysteine ligase regulatory subunit [K11205]
- gss (109908009): glutathione synthetase [K21456; EC 6.3.2.3]
- gpx4a (109889213): phospholipid-hydroperoxide glutathione peroxidase [K05361; EC 1.11.1.12]
- 109905002: long-chain-fatty-acid---CoA ligase [K01897; EC 6.2.1.3]
- 109875652: long-chain-fatty-acid---CoA ligase [K01897; EC 6.2.1.3]
- acsl4a (109878598): long-chain-fatty-acid---CoA ligase [K01897; EC 6.2.1.3]
- 109892959: long-chain-fatty-acid---CoA ligase [K01897; EC 6.2.1.3]
- 109892650: long-chain-fatty-acid---CoA ligase [K01897; EC 6.2.1.3]
- 109871973: long-chain-fatty-acid---CoA ligase [K01897; EC 6.2.1.3]
- 109872242: long-chain-fatty-acid---CoA ligase [K01897; EC 6.2.1.3]
- acsl1a (109901038): long-chain-fatty-acid--CoA ligase 1 isoform X2 [K01897; EC 6.2.1.3]
- acsl6 (109872828): long-chain-fatty-acid---CoA ligase [K01897; EC 6.2.1.3]
- 109882820: long-chain-fatty-acid---CoA ligase [K01897; EC 6.2.1.3]
- 109894210: long-chain-fatty-acid---CoA ligase [K01897; EC 6.2.1.3]
- acsl5 (109865554): long-chain-fatty-acid--CoA ligase 5 [K01897; EC 6.2.1.3]
- 109875162: long-chain-fatty-acid---CoA ligase [K01897; EC 6.2.1.3]
- 109895876: long-chain-fatty-acid---CoA ligase [K01897; EC 6.2.1.3]
- 109910315: lysophospholipid acyltransferase 5-like [K13515; EC 2.3.1.23, 2.3.1.-]
- 109902177: lysophospholipid acyltransferase 5 isoform X1 [K13515; EC 2.3.1.23, 2.3.1.-]
- sat2b (109867768): diamine N-acetyltransferase [K00657; EC 2.3.1.57]
- sat2a.1 (109897007): diamine N-acetyltransferase [K00657; EC 2.3.1.57]
- 109909897: diamine N-acetyltransferase [K00657; EC 2.3.1.57]
- 109899230: diamine N-acetyltransferase [K00657; EC 2.3.1.57]
- sat1a.2 (109872636): diamine N-acetyltransferase [K00657; EC 2.3.1.57]
- 109899234: diamine N-acetyltransferase [K00657; EC 2.3.1.57]
- 109873711: diamine N-acetyltransferase [K00657; EC 2.3.1.57]
- tfa (109872107): transferrin [K14736]
- 109909891: transferrin receptor protein 1-like [K06503]
- 109872237: transferrin receptor protein 1 [K06503]
- tfrc (109899240): transferrin receptor protein 1 isoform X1 [K06503]
- 109878161: metalloreductase STEAP3 isoform X1 [K10142; EC 1.16.1.-]
- steap3 (109869105): metalloreductase STEAP3 [K10142; EC 1.16.1.-]
- 109869355: natural resistance-associated macrophage protein 2 [K21398]
- 109891210: natural resistance-associated macrophage protein 2 isoform X1 [K21398]
- 109894482: natural resistance-associated macrophage protein 2 isoform X1 [K21398]
- slc39a8 (109876822): zinc transporter ZIP8 isoform X1 [K14714]
- slc39a14 (109894962): zinc transporter ZIP14-like isoform X1 [K14720]
- pcbp2 (109899857): poly(rC)-binding protein 2 isoform X1 [K13162]
- 109869401: poly(rC)-binding protein 2 isoform X1 [K13162]
- 109890788: poly(rC)-binding protein 2 isoform X1 [K13162]
- 109907804: poly(rC)-binding protein 2 isoform X1 [K13162]
- 109876449: solute carrier family 40 member 1-like [K14685]
- slc40a1 (109871106): solute carrier family 40 member 1 [K14685]
- 109902431: solute carrier family 40 member 1 [K14685]
- cp (109882668): ceruloplasmin [K13624; EC 1.16.3.1]
- 109888425: ferritin, heavy subunit [K00522; EC 1.16.3.1]
- 116352982: ferritin, middle subunit-like [K00522; EC 1.16.3.1]
- 116373380: ferritin, middle subunit-like [K00522; EC 1.16.3.1]
- 116373381: ferritin, middle subunit [K00522; EC 1.16.3.1]
- 116373382: ferritin, middle subunit [K00522; EC 1.16.3.1]
- 116373384: ferritin, middle subunit [K00522; EC 1.16.3.1]
- 116373385: ferritin, middle subunit-like [K00522; EC 1.16.3.1]
- 116373386: ferritin, middle subunit-like [K00522; EC 1.16.3.1]
- 109888176: ferritin, middle subunit-like [K00522; EC 1.16.3.1]
- 109884794: ferritin, middle subunit-like [K00522; EC 1.16.3.1]
- 116373387: ferritin, middle subunit-like [K00522; EC 1.16.3.1]
- 116373388: ferritin, middle subunit-like isoform X1 [K00522; EC 1.16.3.1]
- 116373389: ferritin, middle subunit-like [K00522; EC 1.16.3.1]
- 116373390: ferritin, middle subunit-like [K00522; EC 1.16.3.1]
- 116374428: ferritin, middle subunit-like [K00522; EC 1.16.3.1]
- 116374429: ferritin, middle subunit-like [K00522; EC 1.16.3.1]
- 109884797: ferritin, middle subunit-like [K00522; EC 1.16.3.1]
- 116374432: ferritin, middle subunit-like [K00522; EC 1.16.3.1]
- 116374433: ferritin, middle subunit-like [K00522; EC 1.16.3.1]
- 116374434: ferritin, middle subunit-like [K00522; EC 1.16.3.1]
- 109884796: ferritin, middle subunit-like [K00522; EC 1.16.3.1]
- 116374435: ferritin, middle subunit-like [K00522; EC 1.16.3.1]
- 116374436: ferritin, middle subunit-like [K00522; EC 1.16.3.1]
- 116374438: ferritin, middle subunit-like [K00522; EC 1.16.3.1]
- 116374439: ferritin, middle subunit-like [K00522; EC 1.16.3.1]
- 116374440: ferritin, middle subunit-like [K00522; EC 1.16.3.1]
- 109893145: ferritin, middle subunit-like [K00522; EC 1.16.3.1]
- 109893146: ferritin, middle subunit-like [K00522; EC 1.16.3.1]
- 109893147: ferritin, middle subunit-like [K00522; EC 1.16.3.1]
- zgc:56095 (109865509): ferritin, lower subunit [K00522; EC 1.16.3.1]
- 109881448: ferritin, heavy subunit-like [K00522; EC 1.16.3.1]
- 109882076: ferritin, heavy subunit [K00522; EC 1.16.3.1]
- 116362524: ferritin, middle subunit [K00522; EC 1.16.3.1]
- 116362525: ferritin, middle subunit-like [K00522; EC 1.16.3.1]
- 116362526: ferritin, middle subunit-like [K00522; EC 1.16.3.1]
- 116362527: ferritin, middle subunit-like [K00522; EC 1.16.3.1]
- 116362529: ferritin, middle subunit-like [K00522; EC 1.16.3.1]
- 116362530: ferritin, middle subunit-like [K00522; EC 1.16.3.1]
- 116362532: ferritin, middle subunit-like [K00522; EC 1.16.3.1]
- 116362533: ferritin, middle subunit-like [K00522; EC 1.16.3.1]
- 116362535: ferritin, middle subunit-like [K00522; EC 1.16.3.1]
- 109884799: ferritin, middle subunit-like [K00522; EC 1.16.3.1]
- 116365437: ferritin, middle subunit-like [K00522; EC 1.16.3.1]
- 116365438: ferritin, middle subunit-like [K00522; EC 1.16.3.1]
- 116365439: ferritin, middle subunit-like [K00522; EC 1.16.3.1]
- 116365440: ferritin, middle subunit-like [K00522; EC 1.16.3.1]
- 116368516: ferritin, middle subunit [K00522; EC 1.16.3.1]
- 116368517: ferritin, middle subunit-like [K00522; EC 1.16.3.1]
- 116352967: ferritin, middle subunit-like [K00522; EC 1.16.3.1]
- 116369019: ferritin, middle subunit-like [K00522; EC 1.16.3.1]
- 109884795: ferritin, middle subunit-like [K00522; EC 1.16.3.1]
- 109884798: ferritin, middle subunit [K00522; EC 1.16.3.1]
- 109889247: microtubule-associated proteins 1A/1B light chain 3B [K10435]
- map1lc3a (109890773): microtubule-associated proteins 1A/1B light chain 3A isoform X2 [K10435]
- map1lc3cl (109864477): microtubule-associated proteins 1A/1B light chain 3C [K10435]
- 109865846: microtubule-associated proteins 1A/1B light chain 3C [K10435]
- 109867375: microtubule-associated proteins 1A/1B light chain 3B-like [K10435]
- 109895888: microtubule-associated proteins 1A/1B light chain 3C-like [K10435]
- 109901994: autophagy protein 5 [K08339]
- 109908311: autophagy protein 5-like isoform X1 [K08339]
- atg7 (109884679): LOW QUALITY PROTEIN: ubiquitin-like modifier-activating enzyme ATG7 [K08337]
- ncoa4 (109889841): nuclear receptor coactivator 4 isoform X1 [K09289]
- 109899648: nuclear receptor coactivator 4 isoform X2 [K09289]
- 109876403: heme oxygenase [K00510; EC 1.14.14.18]
- hmox1a (109898653): heme oxygenase-like [K00510; EC 1.14.14.18]
- 109893520: heme oxygenase-like [K00510; EC 1.14.14.18]
- 116355451: heme oxygenase-like [K00510; EC 1.14.14.18]
- 116355452: heme oxygenase-like [K00510; EC 1.14.14.18]
- 109890054: voltage-dependent anion-selective channel protein 2-like [K15040]
- 109870163: voltage-dependent anion-selective channel protein 2 [K15040]
- vdac2 (109899809): voltage-dependent anion-selective channel protein 2 [K15040]
- 109899945: voltage-dependent anion-selective channel protein 2-like [K15040]
- 109868551: voltage-dependent anion-selective channel protein 2 isoform X3 [K15041]
- 109896030: voltage-dependent anion-selective channel protein 2-like isoform X1 [K15041]
- 109881382: voltage-dependent anion-selective channel protein 2 isoform X1 [K15041]
- 109882566: voltage-dependent anion-selective channel protein 2-like isoform X1 [K15041]
- 109875970: cytochrome b-245 heavy chain-like [K21421; EC 1.-.-.-]
- 116354027: cytochrome b-245 heavy chain-like [K21421; EC 1.-.-.-]

[Compounds on the reference map, across all species]
CoA; Acetyl-CoA; L-Glutamate; Hydrogen peroxide; Heme; Glutathione; L-Cysteine; Glutathione disulfide; Isopentenyl diphosphate; Arachidonate; (S)-3-Hydroxy-3-methylglutaryl-CoA; (R)-Mevalonate; L-Cystine; gamma-L-Glutamyl-L-cysteine; Arachidonyl-CoA; alpha-Tocopherol; Ubiquinone-10; Fe2+; Fe3+; (7Z,10Z,13Z,16Z)-Docosatetraenoyl-CoA; Adrenic acid; Hydroxyl radical; Erastin; RSL3; 1-Octadecanoyl-2-(5Z,8Z,11Z,14Z-eicosatetraenoyl)-sn-glycero-3-phosphoethanolamine; 1-Octadecanoyl-2-(7Z,10Z,13Z,16Z-docosatetraenoyl)-sn-glycero-3-phosphoethanolamine; 1-Octadecanoyl-2-(15S-hydroxy-5Z,8Z,11Z,13E-eicosatetraenoyl)-sn-glycero-3-phosphoethanolamine; 1-Octadecanoyl-2-(15S-hydroperoxy-5Z,8Z,11Z,13E-eicosatetraenoyl)-sn-glycero-3-phosphoethanolamine; 1-Octadecanoyl-sn-glycero-3-phosphoethanolamine

This pathway is Ferroptosis - Oncorhynchus kisutch (coho salmon).
KEGG pathway oki04216
Class: Cellular Processes > Cell growth and death

Ferroptosis is a regulated form of cell death and characterized by a production of reactive oxygen species (ROS) from accumulated iron and lipid peroxidation. It can be induced by experimental compounds (e.g.,erastin, RSL3) or clinical drugs(e.g., sulfasalazine, sorafenib) in cancer cell and certain normal cells. It is involved in multiple physiological and pathological processes, such as cancer cell death, neurodegenerative disease, tissue damage and acute renal failure.

[Related pathways]
- Glutathione metabolism; Terpenoid backbone biosynthesis
